Cellular respiration > oxidative phosphorylation > alternative NAD(P)H dehydrogenase activities > uncoupling protein
Ostreococcus lucimarinus, MapMan bin assignment (Mercator4 X4, Ensembl Plants 39)

Identifier: 2.4.2.3
Parent bin: Cellular respiration > oxidative phosphorylation > alternative NAD(P)H dehydrogenase activities

Genes assigned to this bin (1):
- OSTLU_16269 (MC family transporter: uncoupling protein)
